Capsule polysaccharide biosynthesis in Streptococcus uberis 0140J

Class: Capsule biogenesis. Proteins placed by automatic annotation (unreviewed entries).

Member: non-specific protein-tyrosine kinase (EC 2.7.10.2). Genes: wze (SUB1040, B9DUJ4)
  L-tyrosyl-[protein] + ATP = O-phospho-L-tyrosyl-[protein] + ADP + H(+) [RHEA:10596]
Member: protein-tyrosine-phosphatase (EC 3.1.3.48). Genes: wzh (SUB1042, B9DUJ6)
  O-phospho-L-tyrosyl-[protein] + H2O = L-tyrosyl-[protein] + phosphate [RHEA:10684]
Other members. Genes: SUB1041 (B9DUJ5)
